One subsystem of EMBL GEMs Rhodobacter capsulatus SB 1003, a genome-scale metabolic model of Rhodobacter capsulatus SB 1003: 41 reactions and 34 genes.
The model file names no subsystems; reactions are grouped by the subsystem or pathway that their identifiers have in BiGG, VMH, KEGG or MetaCyc, so a group may be only a fragment of its pathway.

1. Adenosylmethionine decarboxylase, EC 4.1.1.50
   S-Adenosyl-L-methionine + H+ -> S-Adenosylmethioninamine + CO2  (cytosol)

2. Spermidine synthase, EC 2.5.1.16
   S-Adenosylmethioninamine + Putrescine -> 5-Methylthioadenosine + H+ + Spermidine  (cytosol)

3. 5  methylthioadenosine phosphorylase, EC 2.4.2.28
   5-Methylthioadenosine + Phosphate -> Adenine + 5-Methylthio-5-deoxy-D-ribose 1-phosphate  (cytosol)
   Genes: RCAP_RS15280

4. 5-methylthioribose-1-phosphate isomerase, EC 5.3.1.23
   5-Methylthio-5-deoxy-D-ribose 1-phosphate <-> 5-Methylthio-5-deoxy-D-ribulose 1-phosphate  (cytosol)
   Genes: mtnA

5. 5-Methylthio-5-deoxy-D-ribulose 1-phosphate dehydratase, EC 4.2.1.109
   5-Methylthio-5-deoxy-D-ribulose 1-phosphate -> H2O + 2,3-diketo-5-methylthio-1-phosphopentane  (cytosol)

6. 2,3-diketo-5-methylthio-1-phosphopentane degradation reaction
   3 H2O + 2 NAD+ + 2,3-diketo-5-methylthio-1-phosphopentane -> Formate + 4 H+ + 2 NADH + Phosphate + 2-keto-4-methylthiobutyrate  (cytosol)

7. 2-keto-4-methylthiobutyrate transamination, EC 2.6.1.5, 2.6.1.57
   L-Glutamate + 2-keto-4-methylthiobutyrate -> 2-Oxoglutarate + L-Methionine  (cytosol)
   Genes: RCAP_RS03540 or RCAP_RS16735

8. 4-aminobutyrate transaminase, EC 2.6.1.19
   4-Aminobutanoate + 2-Oxoglutarate -> L-Glutamate + Succinic semialdehyde  (cytosol)
   Genes: RCAP_RS01925 or RCAP_RS15490 or RCAP_RS15550

9. N-acetylglutamate synthase, EC 2.3.1.1
   Acetyl-CoA + L-Glutamate -> N-Acetyl-L-glutamate + CoA + H+  (cytosol)
   Genes: WP_031323648.1

10. Acetylglutamate kinase, EC 2.7.2.8
   N-Acetyl-L-glutamate + ATP -> N-Acetyl-L-glutamyl 5-phosphate + ADP  (cytosol)
   Genes: argB

11. N-acetyl-g-glutamyl-phosphate reductase, EC 1.2.1.38
   N-Acetyl-L-glutamate 5-semialdehyde + NADP+ + Phosphate <-> N-Acetyl-L-glutamyl 5-phosphate + H+ + NADPH  (cytosol)

12. Acetylornithine transaminase, EC 2.6.1.11
   N2-Acetyl-L-ornithine + 2-Oxoglutarate <-> N-Acetyl-L-glutamate 5-semialdehyde + L-Glutamate  (cytosol)
   Genes: RCAP_RS15490

13. Glutamate 5-kinase, EC 2.7.2.11
   ATP + L-Glutamate -> ADP + L-Glutamate 5-phosphate  (cytosol)
   Genes: proB

14. Glutamate-5-semialdehyde dehydrogenase, EC 1.2.1.41
   L-Glutamate 5-phosphate + H+ + NADPH -> L-Glutamate 5-semialdehyde + NADP+ + Phosphate  (cytosol)
   Genes: RCAP_RS14835

15. L-glutamate 5-semialdehyde dehydratase (spontaneous)
   L-Glutamate 5-semialdehyde -> 1-Pyrroline-5-carboxylate + H+ + H2O  (cytosol)
   Genes: none (spontaneous)

16. 1-pyrroline-5-carboxylate dehydrogenase, EC 1.5.1.12
   1-Pyrroline-5-carboxylate + 2 H2O + NAD+ -> L-Glutamate + H+ + NADH  (cytosol)
   Genes: putA

17. Pyrroline-5-carboxylate reductase, EC 1.5.1.2
   1-Pyrroline-5-carboxylate + 2 H+ + NADPH -> NADP+ + L-Proline  (cytosol)
   Genes: proC

18. Proline dehydrogenase, EC 1.5.99.8
   FAD + L-Proline -> 1-Pyrroline-5-carboxylate + FADH2 + H+  (cytosol)
   Genes: putA

19. Pyrroline-5-carboxylate reductase(nadh), EC 1.5.99.8
   1-Pyrroline-5-carboxylate + 2 H+ + NADH -> NAD+ + L-Proline  (cytosol)
   Genes: proC

20. Succinate-semialdehyde dehydrogenase (NAD), EC 1.2.1.24
   H2O + NAD+ + Succinic semialdehyde -> 2 H+ + NADH + Succinate  (cytosol)
   Genes: RCAP_RS02105 or RCAP_RS06810

21. Succinate-semialdehyde dehydrogenase (NADP), EC 1.2.1.79
   H2O + NADP+ + Succinic semialdehyde -> 2 H+ + NADPH + Succinate  (cytosol)
   Genes: RCAP_RS01450 or RCAP_RS02105 or RCAP_RS06810

22. Ornithine transaminase, EC 2.6.1.13
   2-Oxoglutarate + Ornithine -> L-Glutamate + L-Glutamate 5-semialdehyde  (cytosol)
   Genes: RCAP_RS15490

23. Putrescine Transaminase, EC 2.6.1.82
   2-Oxoglutarate + Putrescine -> 4-Aminobutanal + L-Glutamate  (cytosol)

24. Aminobutyraldehyde dehydrogenase, EC 1.2.1.3
   4-Aminobutanal + H2O + NAD+ -> 4-Aminobutanoate + 2 H+ + NADH  (cytosol)
   Genes: RCAP_RS02745 or RCAP_RS10010

25. Succinylornithine transaminase, EC 2.6.1.81
   2-Oxoglutarate + N2-Succinyl-L-ornithine -> L-Glutamate + N2-Succinyl-L-glutamate 5-semialdehyde  (cytosol)
   Genes: RCAP_RS15490

26. Succinylglutamic semialdehyde dehydrogenase, EC 1.2.1.71
   H2O + NAD+ + N2-Succinyl-L-glutamate 5-semialdehyde -> 2 H+ + NADH + N2-Succinyl-L-glutamate  (cytosol)

27. Succinylglutamate desuccinylase, EC 3.5.1.96
   H2O + N2-Succinyl-L-glutamate -> L-Glutamate + Succinate  (cytosol)

28. Agmatinase, EC 3.5.3.11
   Agmatine + H2O -> Putrescine + Urea  (cytosol)
   Genes: speB

29. Aminopeptidase (pro-gly)
   H2O + L-Prolinylglycine -> Glycine + L-Proline  (cytosol)
   Genes: pepN or RCAP_RS05470 or RCAP_RS13350 or RCAP_RS13400

30. Carbamoyl-phosphate synthase (glutamine-hydrolysing), EC 6.3.5.5
   2 ATP + L-Glutamine + H2O + Bicarbonate -> 2 ADP + Carbamoyl phosphate + L-Glutamate + 2 H+ + Phosphate  (cytosol)
   Genes: carB or WP_031321051.1 or (carB and WP_031321051.1)

31. Ornithine carbamoyltransferase, EC 2.1.3.3
   Carbamoyl phosphate + Ornithine <-> L-Citrulline + H+ + Phosphate  (cytosol)
   Genes: argF

32. Argininosuccinate synthase, EC 6.3.4.5
   L-Aspartate + ATP + L-Citrulline -> AMP + N(omega)-(L-Arginino)succinate + H+ + Diphosphate  (cytosol)
   Genes: RCAP_RS01080

33. Argininosuccinate lyase, EC 4.3.2.1
   N(omega)-(L-Arginino)succinate <-> L-Arginine + Fumarate  (cytosol)
   Genes: argH or argH

34. L Arginine pyruvate transaminase, EC 2.6.1.84
   L-Arginine + Pyruvate <-> L-Alanine + 2-Oxoarginine  (cytosol)

35. Oxoarginine decarboxylase, EC 4.1.1.75
   H+ + 2-Oxoarginine -> CO2 + 4-Guanidinobutanal  (cytosol)

36. 4 Guanidinobutanoate, EC 1.2.1.54
   H2O + NAD+ + 4-Guanidinobutanal -> 2 H+ + NADH + 4 Guanidinobutanoate  (cytosol)
   Genes: RCAP_RS12110

37. 4-Guanidinobutanoate amidinohydrolase, EC 3.5.3.7
   H2O + 4 Guanidinobutanoate -> 4-Aminobutanoate + Urea  (cytosol)
   Genes: RCAP_RS11230

38. Arginine succinyltransferase, EC 2.3.1.109
   L-Arginine + Succinyl-CoA -> CoA + H+ + N2-Succinyl-L-arginine  (cytosol)

39. Succinylarginine dihydrolase, EC 3.5.3.23
   2 H+ + 2 H2O + N2-Succinyl-L-arginine -> CO2 + 2 Ammonium + N2-Succinyl-L-ornithine  (cytosol)
   Genes: RCAP_RS15490

40. Ornithine cyclodeaminase, EC 4.3.1.12
   Ornithine -> Ammonium + L-Proline  (cytosol)
   Genes: RCAP_RS07305 or RCAP_RS17135 or ocd

41. Ornithine Decarboxylase, EC 4.1.1.17
   H+ + Ornithine -> CO2 + Putrescine  (cytosol)
   Genes: RCAP_RS02500

Subsystem: Arginine and proline metabolism